Chemokine signaling (part 2 of 2)
Mus musculus pathway, WikiPathways WP3929
This pathway was inferred from Mus musculus pathway "Chemokine signaling pathway", WP2292 revision 89521, with a 91.0% conversion rate.
Classified as: chemokine mediated signaling pathway

- Lyn: Original kegg element: gene;7;mmu:12988 mmu:14191 mmu:15162 mmu:17096 mmu:666513
- Prkacb: Original kegg element: gene;40;mmu:18747 mmu:18749 mmu:19108
- Adcy5: Original kegg element: gene;30;mmu:104110 mmu:104111 mmu:11512 mmu:11513 mmu:11514 mmu:11515 mmu:210044 mmu:224129 mmu:432530
- Ccr3: Original kegg element: gene;1;mmu:12145 mmu:12458 mmu:12765 mmu:12766 mmu:12767 mmu:12768 mmu:12769 mmu:12770 mmu:12771 mmu:12772 mmu:12773 mmu:12774 mmu:12775 mmu:12776 mmu:12777 mmu:13051 mmu:227288 mmu:23832 mmu:80901
- Xcr1: Original kegg element: gene;1;mmu:12145 mmu:12458 mmu:12765 mmu:12766 mmu:12767 mmu:12768 mmu:12769 mmu:12770 mmu:12771 mmu:12772 mmu:12773 mmu:12774 mmu:12775 mmu:12776 mmu:12777 mmu:13051 mmu:227288 mmu:23832 mmu:80901
- Pxn: Original kegg element: gene;8;mmu:19303
- Ubiquitin mediated proteolysis: Original kegg element: map;49;path:mmu04120
- Shc1: Original kegg element: gene;16;mmu:20416 mmu:20418 mmu:216148 mmu:271849
- Ccr10: Original kegg element: gene;1;mmu:12145 mmu:12458 mmu:12765 mmu:12766 mmu:12767 mmu:12768 mmu:12769 mmu:12770 mmu:12771 mmu:12772 mmu:12773 mmu:12774 mmu:12775 mmu:12776 mmu:12777 mmu:13051 mmu:227288 mmu:23832 mmu:80901
- Gng11: Original kegg element: gene;18;mmu:100042311 mmu:100043318 mmu:100043507 mmu:100503710 mmu:14688 mmu:14693 mmu:14695 mmu:14696 mmu:14697 mmu:14699 mmu:14700 mmu:14701 mmu:14702 mmu:14704 mmu:14706 mmu:14707 mmu:14708 mmu:14709 mmu:14710 mmu:436049 mmu:64337 mmu:66066
- PF4: Original kegg element: gene;2;mmu:100039053 mmu:100039863 mmu:100504977 mmu:14825 mmu:15945 mmu:16963 mmu:17329 mmu:18829 mmu:20290 mmu:20292 mmu:20293 mmu:20295 mmu:20296 mmu:20297 mmu:20299 mmu:20300 mmu:20301 mmu:20302 mmu:20303 mmu:20304 mmu:20305 mmu:20306 mmu:20307 mmu:20308 mmu:20309 mmu:20310 mmu:20311 mmu:20312 mmu:20315 mmu:24047 mmu:541307 mmu:55985 mmu:56066 mmu:56221 mmu:56744 mmu:56838 mmu:57266 mmu:57349 mmu:65956 mmu:66102
- Gm12844: Original kegg element: gene;9;mmu:11848 mmu:433749
- Jak3: Original kegg element: gene;3;mmu:16452 mmu:16453
- Pak1: Original kegg element: gene;42;mmu:18479
- Wasl: Original kegg element: gene;33;mmu:22376 mmu:73178
- CXCL5: Original kegg element: gene;2;mmu:100039053 mmu:100039863 mmu:100504977 mmu:14825 mmu:15945 mmu:16963 mmu:17329 mmu:18829 mmu:20290 mmu:20292 mmu:20293 mmu:20295 mmu:20296 mmu:20297 mmu:20299 mmu:20300 mmu:20301 mmu:20302 mmu:20303 mmu:20304 mmu:20305 mmu:20306 mmu:20307 mmu:20308 mmu:20309 mmu:20310 mmu:20311 mmu:20312 mmu:20315 mmu:24047 mmu:541307 mmu:55985 mmu:56066 mmu:56221 mmu:56744 mmu:56838 mmu:57266 mmu:57349 mmu:65956 mmu:66102
- Bcar1: Original kegg element: gene;20;mmu:12927
- Gng2: Original kegg element: gene;18;mmu:100042311 mmu:100043318 mmu:100043507 mmu:100503710 mmu:14688 mmu:14693 mmu:14695 mmu:14696 mmu:14697 mmu:14699 mmu:14700 mmu:14701 mmu:14702 mmu:14704 mmu:14706 mmu:14707 mmu:14708 mmu:14709 mmu:14710 mmu:436049 mmu:64337 mmu:66066
- Rasgrp2: Original kegg element: gene;31;mmu:19395
- Stat1: Original kegg element: gene;43;mmu:20846 mmu:20847 mmu:20848 mmu:20851
- Shc3: Original kegg element: gene;16;mmu:20416 mmu:20418 mmu:216148 mmu:271849
- Pik3cb: Original kegg element: gene;10;mmu:18706 mmu:18707 mmu:18708 mmu:18709 mmu:18710 mmu:30955 mmu:320207 mmu:74769
- Ccl8: Original kegg element: gene;2;mmu:100039053 mmu:100039863 mmu:100504977 mmu:14825 mmu:15945 mmu:16963 mmu:17329 mmu:18829 mmu:20290 mmu:20292 mmu:20293 mmu:20295 mmu:20296 mmu:20297 mmu:20299 mmu:20300 mmu:20301 mmu:20302 mmu:20303 mmu:20304 mmu:20305 mmu:20306 mmu:20307 mmu:20308 mmu:20309 mmu:20310 mmu:20311 mmu:20312 mmu:20315 mmu:24047 mmu:541307 mmu:55985 mmu:56066 mmu:56221 mmu:56744 mmu:56838 mmu:57266 mmu:57349 mmu:65956 mmu:66102
- Pik3cd: Original kegg element: gene;10;mmu:18706 mmu:18707 mmu:18708 mmu:18709 mmu:18710 mmu:30955 mmu:320207 mmu:74769
- Ccr7: Original kegg element: gene;1;mmu:12145 mmu:12458 mmu:12765 mmu:12766 mmu:12767 mmu:12768 mmu:12769 mmu:12770 mmu:12771 mmu:12772 mmu:12773 mmu:12774 mmu:12775 mmu:12776 mmu:12777 mmu:13051 mmu:227288 mmu:23832 mmu:80901
- Leukocyte transendothelial migration: Original kegg element: map;15;path:mmu04670
- Gsk3a: Original kegg element: gene;60;mmu:56637 mmu:606496
- Grk2: Original kegg element: gene;23;mmu:110355 mmu:14772 mmu:14773 mmu:24013 mmu:26385
- Vav1: Original kegg element: gene;27;mmu:22324 mmu:22325 mmu:57257
- Stat2: Original kegg element: gene;43;mmu:20846 mmu:20847 mmu:20848 mmu:20851
- Ccl11: Original kegg element: gene;2;mmu:100039053 mmu:100039863 mmu:100504977 mmu:14825 mmu:15945 mmu:16963 mmu:17329 mmu:18829 mmu:20290 mmu:20292 mmu:20293 mmu:20295 mmu:20296 mmu:20297 mmu:20299 mmu:20300 mmu:20301 mmu:20302 mmu:20303 mmu:20304 mmu:20305 mmu:20306 mmu:20307 mmu:20308 mmu:20309 mmu:20310 mmu:20311 mmu:20312 mmu:20315 mmu:24047 mmu:541307 mmu:55985 mmu:56066 mmu:56221 mmu:56744 mmu:56838 mmu:57266 mmu:57349 mmu:65956 mmu:66102
- Grk6: Original kegg element: gene;23;mmu:110355 mmu:14772 mmu:14773 mmu:24013 mmu:26385
- Plcb3: Original kegg element: gene;11;mmu:18795 mmu:18796 mmu:18797 mmu:18798
- Cxcl9: Original kegg element: gene;2;mmu:100039053 mmu:100039863 mmu:100504977 mmu:14825 mmu:15945 mmu:16963 mmu:17329 mmu:18829 mmu:20290 mmu:20292 mmu:20293 mmu:20295 mmu:20296 mmu:20297 mmu:20299 mmu:20300 mmu:20301 mmu:20302 mmu:20303 mmu:20304 mmu:20305 mmu:20306 mmu:20307 mmu:20308 mmu:20309 mmu:20310 mmu:20311 mmu:20312 mmu:20315 mmu:24047 mmu:541307 mmu:55985 mmu:56066 mmu:56221 mmu:56744 mmu:56838 mmu:57266 mmu:57349 mmu:65956 mmu:66102
- SHC2: Original kegg element: gene;16;mmu:20416 mmu:20418 mmu:216148 mmu:271849
- Pik3r5: Original kegg element: gene;10;mmu:18706 mmu:18707 mmu:18708 mmu:18709 mmu:18710 mmu:30955 mmu:320207 mmu:74769
- Cxcr6: Original kegg element: gene;1;mmu:12145 mmu:12458 mmu:12765 mmu:12766 mmu:12767 mmu:12768 mmu:12769 mmu:12770 mmu:12771 mmu:12772 mmu:12773 mmu:12774 mmu:12775 mmu:12776 mmu:12777 mmu:13051 mmu:227288 mmu:23832 mmu:80901
- Cxcl14: Original kegg element: gene;2;mmu:100039053 mmu:100039863 mmu:100504977 mmu:14825 mmu:15945 mmu:16963 mmu:17329 mmu:18829 mmu:20290 mmu:20292 mmu:20293 mmu:20295 mmu:20296 mmu:20297 mmu:20299 mmu:20300 mmu:20301 mmu:20302 mmu:20303 mmu:20304 mmu:20305 mmu:20306 mmu:20307 mmu:20308 mmu:20309 mmu:20310 mmu:20311 mmu:20312 mmu:20315 mmu:24047 mmu:541307 mmu:55985 mmu:56066 mmu:56221 mmu:56744 mmu:56838 mmu:57266 mmu:57349 mmu:65956 mmu:66102
- Gnai3: Original kegg element: gene;17;mmu:14677 mmu:14678 mmu:14679
- Stat5b: Original kegg element: gene;43;mmu:20846 mmu:20847 mmu:20848 mmu:20851
- Ccr4: Original kegg element: gene;1;mmu:12145 mmu:12458 mmu:12765 mmu:12766 mmu:12767 mmu:12768 mmu:12769 mmu:12770 mmu:12771 mmu:12772 mmu:12773 mmu:12774 mmu:12775 mmu:12776 mmu:12777 mmu:13051 mmu:227288 mmu:23832 mmu:80901
- Shc4: Original kegg element: gene;16;mmu:20416 mmu:20418 mmu:216148 mmu:271849
- Gng7: Original kegg element: gene;18;mmu:100042311 mmu:100043318 mmu:100043507 mmu:100503710 mmu:14688 mmu:14693 mmu:14695 mmu:14696 mmu:14697 mmu:14699 mmu:14700 mmu:14701 mmu:14702 mmu:14704 mmu:14706 mmu:14707 mmu:14708 mmu:14709 mmu:14710 mmu:436049 mmu:64337 mmu:66066
- Cxcr4: Original kegg element: gene;1;mmu:12145 mmu:12458 mmu:12765 mmu:12766 mmu:12767 mmu:12768 mmu:12769 mmu:12770 mmu:12771 mmu:12772 mmu:12773 mmu:12774 mmu:12775 mmu:12776 mmu:12777 mmu:13051 mmu:227288 mmu:23832 mmu:80901
- Gnb1: Original kegg element: gene;18;mmu:100042311 mmu:100043318 mmu:100043507 mmu:100503710 mmu:14688 mmu:14693 mmu:14695 mmu:14696 mmu:14697 mmu:14699 mmu:14700 mmu:14701 mmu:14702 mmu:14704 mmu:14706 mmu:14707 mmu:14708 mmu:14709 mmu:14710 mmu:436049 mmu:64337 mmu:66066
- Mapk1: Original kegg element: gene;44;mmu:26413 mmu:26417
- Prkcz: Original kegg element: gene;52;mmu:18762
- Gm4356: Original kegg element: gene;18;mmu:100042311 mmu:100043318 mmu:100043507 mmu:100503710 mmu:14688 mmu:14693 mmu:14695 mmu:14696 mmu:14697 mmu:14699 mmu:14700 mmu:14701 mmu:14702 mmu:14704 mmu:14706 mmu:14707 mmu:14708 mmu:14709 mmu:14710 mmu:436049 mmu:64337 mmu:66066
- Itk: Original kegg element: gene;28;mmu:16428
- Regulation of actin cytoskeleton: Original kegg element: map;4;path:mmu04810
- Grb2: Original kegg element: gene;19;mmu:14784
- Pik3ca: Original kegg element: gene;10;mmu:18706 mmu:18707 mmu:18708 mmu:18709 mmu:18710 mmu:30955 mmu:320207 mmu:74769
- Rock1: Original kegg element: gene;25;mmu:19877 mmu:19878
- Prkx: Original kegg element: gene;40;mmu:18747 mmu:18749 mmu:19108
- Rock2: Original kegg element: gene;25;mmu:19877 mmu:19878
- Gm13304 (Ccl21f): Original kegg element: gene;2;mmu:100039053 mmu:100039863 mmu:100504977 mmu:14825 mmu:15945 mmu:16963 mmu:17329 mmu:18829 mmu:20290 mmu:20292 mmu:20293 mmu:20295 mmu:20296 mmu:20297 mmu:20299 mmu:20300 mmu:20301 mmu:20302 mmu:20303 mmu:20304 mmu:20305 mmu:20306 mmu:20307 mmu:20308 mmu:20309 mmu:20310 mmu:20311 mmu:20312 mmu:20315 mmu:24047 mmu:541307 mmu:55985 mmu:56066 mmu:56221 mmu:56744 mmu:56838 mmu:57266 mmu:57349 mmu:65956 mmu:66102
- Rela: Original kegg element: gene;53;mmu:18033 mmu:19697
- Sos1: Original kegg element: gene;58;mmu:20662 mmu:20663
- Cxcr3: Original kegg element: gene;1;mmu:12145 mmu:12458 mmu:12765 mmu:12766 mmu:12767 mmu:12768 mmu:12769 mmu:12770 mmu:12771 mmu:12772 mmu:12773 mmu:12774 mmu:12775 mmu:12776 mmu:12777 mmu:13051 mmu:227288 mmu:23832 mmu:80901
- Gng12: Original kegg element: gene;18;mmu:100042311 mmu:100043318 mmu:100043507 mmu:100503710 mmu:14688 mmu:14693 mmu:14695 mmu:14696 mmu:14697 mmu:14699 mmu:14700 mmu:14701 mmu:14702 mmu:14704 mmu:14706 mmu:14707 mmu:14708 mmu:14709 mmu:14710 mmu:436049 mmu:64337 mmu:66066
- guanine nucleotide-binding protein G(I)/G(S)/G(O) subunit gamma-12-like: Original kegg element: gene;18;mmu:100042311 mmu:100043318 mmu:100043507 mmu:100503710 mmu:14688 mmu:14693 mmu:14695 mmu:14696 mmu:14697 mmu:14699 mmu:14700 mmu:14701 mmu:14702 mmu:14704 mmu:14706 mmu:14707 mmu:14708 mmu:14709 mmu:14710 mmu:436049 mmu:64337 mmu:66066
- Gng8: Original kegg element: gene;18;mmu:100042311 mmu:100043318 mmu:100043507 mmu:100503710 mmu:14688 mmu:14693 mmu:14695 mmu:14696 mmu:14697 mmu:14699 mmu:14700 mmu:14701 mmu:14702 mmu:14704 mmu:14706 mmu:14707 mmu:14708 mmu:14709 mmu:14710 mmu:436049 mmu:64337 mmu:66066
- Adcy7: Original kegg element: gene;30;mmu:104110 mmu:104111 mmu:11512 mmu:11513 mmu:11514 mmu:11515 mmu:210044 mmu:224129 mmu:432530
- Rap1a: Original kegg element: gene;32;mmu:109905 mmu:215449
- Kras: Original kegg element: gene;46;mmu:15461 mmu:16653 mmu:18176
- Xcl1: Original kegg element: gene;2;mmu:100039053 mmu:100039863 mmu:100504977 mmu:14825 mmu:15945 mmu:16963 mmu:17329 mmu:18829 mmu:20290 mmu:20292 mmu:20293 mmu:20295 mmu:20296 mmu:20297 mmu:20299 mmu:20300 mmu:20301 mmu:20302 mmu:20303 mmu:20304 mmu:20305 mmu:20306 mmu:20307 mmu:20308 mmu:20309 mmu:20310 mmu:20311 mmu:20312 mmu:20315 mmu:24047 mmu:541307 mmu:55985 mmu:56066 mmu:56221 mmu:56744 mmu:56838 mmu:57266 mmu:57349 mmu:65956 mmu:66102
- Sos2: Original kegg element: gene;58;mmu:20662 mmu:20663
- Plcb2: Original kegg element: gene;11;mmu:18795 mmu:18796 mmu:18797 mmu:18798
- Akt2: Original kegg element: gene;45;mmu:11651 mmu:11652 mmu:23797
- Ccr2: Original kegg element: gene;1;mmu:12145 mmu:12458 mmu:12765 mmu:12766 mmu:12767 mmu:12768 mmu:12769 mmu:12770 mmu:12771 mmu:12772 mmu:12773 mmu:12774 mmu:12775 mmu:12776 mmu:12777 mmu:13051 mmu:227288 mmu:23832 mmu:80901
- Cxcl12: Original kegg element: gene;2;mmu:100039053 mmu:100039863 mmu:100504977 mmu:14825 mmu:15945 mmu:16963 mmu:17329 mmu:18829 mmu:20290 mmu:20292 mmu:20293 mmu:20295 mmu:20296 mmu:20297 mmu:20299 mmu:20300 mmu:20301 mmu:20302 mmu:20303 mmu:20304 mmu:20305 mmu:20306 mmu:20307 mmu:20308 mmu:20309 mmu:20310 mmu:20311 mmu:20312 mmu:20315 mmu:24047 mmu:541307 mmu:55985 mmu:56066 mmu:56221 mmu:56744 mmu:56838 mmu:57266 mmu:57349 mmu:65956 mmu:66102
- CXCL3: Original kegg element: gene;2;mmu:100039053 mmu:100039863 mmu:100504977 mmu:14825 mmu:15945 mmu:16963 mmu:17329 mmu:18829 mmu:20290 mmu:20292 mmu:20293 mmu:20295 mmu:20296 mmu:20297 mmu:20299 mmu:20300 mmu:20301 mmu:20302 mmu:20303 mmu:20304 mmu:20305 mmu:20306 mmu:20307 mmu:20308 mmu:20309 mmu:20310 mmu:20311 mmu:20312 mmu:20315 mmu:24047 mmu:541307 mmu:55985 mmu:56066 mmu:56221 mmu:56744 mmu:56838 mmu:57266 mmu:57349 mmu:65956 mmu:66102
- Ncf1: Original kegg element: gene;38;mmu:17969
- Gngt1: Original kegg element: gene;18;mmu:100042311 mmu:100043318 mmu:100043507 mmu:100503710 mmu:14688 mmu:14693 mmu:14695 mmu:14696 mmu:14697 mmu:14699 mmu:14700 mmu:14701 mmu:14702 mmu:14704 mmu:14706 mmu:14707 mmu:14708 mmu:14709 mmu:14710 mmu:436049 mmu:64337 mmu:66066
- Cxcl10: Original kegg element: gene;2;mmu:100039053 mmu:100039863 mmu:100504977 mmu:14825 mmu:15945 mmu:16963 mmu:17329 mmu:18829 mmu:20290 mmu:20292 mmu:20293 mmu:20295 mmu:20296 mmu:20297 mmu:20299 mmu:20300 mmu:20301 mmu:20302 mmu:20303 mmu:20304 mmu:20305 mmu:20306 mmu:20307 mmu:20308 mmu:20309 mmu:20310 mmu:20311 mmu:20312 mmu:20315 mmu:24047 mmu:541307 mmu:55985 mmu:56066 mmu:56221 mmu:56744 mmu:56838 mmu:57266 mmu:57349 mmu:65956 mmu:66102
- Ccl24: Original kegg element: gene;2;mmu:100039053 mmu:100039863 mmu:100504977 mmu:14825 mmu:15945 mmu:16963 mmu:17329 mmu:18829 mmu:20290 mmu:20292 mmu:20293 mmu:20295 mmu:20296 mmu:20297 mmu:20299 mmu:20300 mmu:20301 mmu:20302 mmu:20303 mmu:20304 mmu:20305 mmu:20306 mmu:20307 mmu:20308 mmu:20309 mmu:20310 mmu:20311 mmu:20312 mmu:20315 mmu:24047 mmu:541307 mmu:55985 mmu:56066 mmu:56221 mmu:56744 mmu:56838 mmu:57266 mmu:57349 mmu:65956 mmu:66102
- Grk4: Original kegg element: gene;23;mmu:110355 mmu:14772 mmu:14773 mmu:24013 mmu:26385
- Ccr6: Original kegg element: gene;1;mmu:12145 mmu:12458 mmu:12765 mmu:12766 mmu:12767 mmu:12768 mmu:12769 mmu:12770 mmu:12771 mmu:12772 mmu:12773 mmu:12774 mmu:12775 mmu:12776 mmu:12777 mmu:13051 mmu:227288 mmu:23832 mmu:80901
- Ccl3: Original kegg element: gene;2;mmu:100039053 mmu:100039863 mmu:100504977 mmu:14825 mmu:15945 mmu:16963 mmu:17329 mmu:18829 mmu:20290 mmu:20292 mmu:20293 mmu:20295 mmu:20296 mmu:20297 mmu:20299 mmu:20300 mmu:20301 mmu:20302 mmu:20303 mmu:20304 mmu:20305 mmu:20306 mmu:20307 mmu:20308 mmu:20309 mmu:20310 mmu:20311 mmu:20312 mmu:20315 mmu:24047 mmu:541307 mmu:55985 mmu:56066 mmu:56221 mmu:56744 mmu:56838 mmu:57266 mmu:57349 mmu:65956 mmu:66102
- Akt3: Original kegg element: gene;45;mmu:11651 mmu:11652 mmu:23797
- Ccr9: Original kegg element: gene;1;mmu:12145 mmu:12458 mmu:12765 mmu:12766 mmu:12767 mmu:12768 mmu:12769 mmu:12770 mmu:12771 mmu:12772 mmu:12773 mmu:12774 mmu:12775 mmu:12776 mmu:12777 mmu:13051 mmu:227288 mmu:23832 mmu:80901
- Plcb1: Original kegg element: gene;11;mmu:18795 mmu:18796 mmu:18797 mmu:18798
- Ikbkb: Original kegg element: gene;54;mmu:12675 mmu:16150 mmu:16151
- Hras: Original kegg element: gene;46;mmu:15461 mmu:16653 mmu:18176
- Ccl28: Original kegg element: gene;2;mmu:100039053 mmu:100039863 mmu:100504977 mmu:14825 mmu:15945 mmu:16963 mmu:17329 mmu:18829 mmu:20290 mmu:20292 mmu:20293 mmu:20295 mmu:20296 mmu:20297 mmu:20299 mmu:20300 mmu:20301 mmu:20302 mmu:20303 mmu:20304 mmu:20305 mmu:20306 mmu:20307 mmu:20308 mmu:20309 mmu:20310 mmu:20311 mmu:20312 mmu:20315 mmu:24047 mmu:541307 mmu:55985 mmu:56066 mmu:56221 mmu:56744 mmu:56838 mmu:57266 mmu:57349 mmu:65956 mmu:66102
- Pard3: Original kegg element: gene;35;mmu:93742
- Tiam2: Original kegg element: gene;37;mmu:21844 mmu:24001
- Ccl2: Original kegg element: gene;2;mmu:100039053 mmu:100039863 mmu:100504977 mmu:14825 mmu:15945 mmu:16963 mmu:17329 mmu:18829 mmu:20290 mmu:20292 mmu:20293 mmu:20295 mmu:20296 mmu:20297 mmu:20299 mmu:20300 mmu:20301 mmu:20302 mmu:20303 mmu:20304 mmu:20305 mmu:20306 mmu:20307 mmu:20308 mmu:20309 mmu:20310 mmu:20311 mmu:20312 mmu:20315 mmu:24047 mmu:541307 mmu:55985 mmu:56066 mmu:56221 mmu:56744 mmu:56838 mmu:57266 mmu:57349 mmu:65956 mmu:66102
- Akt1: Original kegg element: gene;45;mmu:11651 mmu:11652 mmu:23797
- Cxcr2: Original kegg element: gene;1;mmu:12145 mmu:12458 mmu:12765 mmu:12766 mmu:12767 mmu:12768 mmu:12769 mmu:12770 mmu:12771 mmu:12772 mmu:12773 mmu:12774 mmu:12775 mmu:12776 mmu:12777 mmu:13051 mmu:227288 mmu:23832 mmu:80901
- Cxcl15: Original kegg element: gene;2;mmu:100039053 mmu:100039863 mmu:100504977 mmu:14825 mmu:15945 mmu:16963 mmu:17329 mmu:18829 mmu:20290 mmu:20292 mmu:20293 mmu:20295 mmu:20296 mmu:20297 mmu:20299 mmu:20300 mmu:20301 mmu:20302 mmu:20303 mmu:20304 mmu:20305 mmu:20306 mmu:20307 mmu:20308 mmu:20309 mmu:20310 mmu:20311 mmu:20312 mmu:20315 mmu:24047 mmu:541307 mmu:55985 mmu:56066 mmu:56221 mmu:56744 mmu:56838 mmu:57266 mmu:57349 mmu:65956 mmu:66102
- Vav3: Original kegg element: gene;27;mmu:22324 mmu:22325 mmu:57257
- Nras: Original kegg element: gene;46;mmu:15461 mmu:16653 mmu:18176
- Fgr: Original kegg element: gene;7;mmu:12988 mmu:14191 mmu:15162 mmu:17096 mmu:666513
- Ptk2b: Original kegg element: gene;41;mmu:19229
- Gnb4: Original kegg element: gene;18;mmu:100042311 mmu:100043318 mmu:100043507 mmu:100503710 mmu:14688 mmu:14693 mmu:14695 mmu:14696 mmu:14697 mmu:14699 mmu:14700 mmu:14701 mmu:14702 mmu:14704 mmu:14706 mmu:14707 mmu:14708 mmu:14709 mmu:14710 mmu:436049 mmu:64337 mmu:66066
- Was: Original kegg element: gene;33;mmu:22376 mmu:73178
- Ccl19: Original kegg element: gene;2;mmu:100039053 mmu:100039863 mmu:100504977 mmu:14825 mmu:15945 mmu:16963 mmu:17329 mmu:18829 mmu:20290 mmu:20292 mmu:20293 mmu:20295 mmu:20296 mmu:20297 mmu:20299 mmu:20300 mmu:20301 mmu:20302 mmu:20303 mmu:20304 mmu:20305 mmu:20306 mmu:20307 mmu:20308 mmu:20309 mmu:20310 mmu:20311 mmu:20312 mmu:20315 mmu:24047 mmu:541307 mmu:55985 mmu:56066 mmu:56221 mmu:56744 mmu:56838 mmu:57266 mmu:57349 mmu:65956 mmu:66102
- Prkcz: Original kegg element: gene;36;mmu:18762
- CCL25: Original kegg element: gene;2;mmu:100039053 mmu:100039863 mmu:100504977 mmu:14825 mmu:15945 mmu:16963 mmu:17329 mmu:18829 mmu:20290 mmu:20292 mmu:20293 mmu:20295 mmu:20296 mmu:20297 mmu:20299 mmu:20300 mmu:20301 mmu:20302 mmu:20303 mmu:20304 mmu:20305 mmu:20306 mmu:20307 mmu:20308 mmu:20309 mmu:20310 mmu:20311 mmu:20312 mmu:20315 mmu:24047 mmu:541307 mmu:55985 mmu:56066 mmu:56221 mmu:56744 mmu:56838 mmu:57266 mmu:57349 mmu:65956 mmu:66102
- Mapk3: Original kegg element: gene;44;mmu:26413 mmu:26417
- Adcy3: Original kegg element: gene;30;mmu:104110 mmu:104111 mmu:11512 mmu:11513 mmu:11514 mmu:11515 mmu:210044 mmu:224129 mmu:432530
- Grk1: Original kegg element: gene;23;mmu:110355 mmu:14772 mmu:14773 mmu:24013 mmu:26385
- Adcy4: Original kegg element: gene;30;mmu:104110 mmu:104111 mmu:11512 mmu:11513 mmu:11514 mmu:11515 mmu:210044 mmu:224129 mmu:432530
- Adcy8: Original kegg element: gene;30;mmu:104110 mmu:104111 mmu:11512 mmu:11513 mmu:11514 mmu:11515 mmu:210044 mmu:224129 mmu:432530
- Gm3785: Original kegg element: gene;18;mmu:100042311 mmu:100043318 mmu:100043507 mmu:100503710 mmu:14688 mmu:14693 mmu:14695 mmu:14696 mmu:14697 mmu:14699 mmu:14700 mmu:14701 mmu:14702 mmu:14704 mmu:14706 mmu:14707 mmu:14708 mmu:14709 mmu:14710 mmu:436049 mmu:64337 mmu:66066
- Gng13: Original kegg element: gene;18;mmu:100042311 mmu:100043318 mmu:100043507 mmu:100503710 mmu:14688 mmu:14693 mmu:14695 mmu:14696 mmu:14697 mmu:14699 mmu:14700 mmu:14701 mmu:14702 mmu:14704 mmu:14706 mmu:14707 mmu:14708 mmu:14709 mmu:14710 mmu:436049 mmu:64337 mmu:66066
- Jak-STAT signaling pathway: Original kegg element: map;26;path:mmu04630
- Rhoa: Original kegg element: gene;9;mmu:11848 mmu:433749
- Elmo1: Original kegg element: gene;21;mmu:140580
- c-C motif chemokine 12-like: Original kegg element: gene;2;mmu:100039053 mmu:100039863 mmu:100504977 mmu:14825 mmu:15945 mmu:16963 mmu:17329 mmu:18829 mmu:20290 mmu:20292 mmu:20293 mmu:20295 mmu:20296 mmu:20297 mmu:20299 mmu:20300 mmu:20301 mmu:20302 mmu:20303 mmu:20304 mmu:20305 mmu:20306 mmu:20307 mmu:20308 mmu:20309 mmu:20310 mmu:20311 mmu:20312 mmu:20315 mmu:24047 mmu:541307 mmu:55985 mmu:56066 mmu:56221 mmu:56744 mmu:56838 mmu:57266 mmu:57349 mmu:65956 mmu:66102
- Hck: Original kegg element: gene;7;mmu:12988 mmu:14191 mmu:15162 mmu:17096 mmu:666513
- Cxcl13: Original kegg element: gene;2;mmu:100039053 mmu:100039863 mmu:100504977 mmu:14825 mmu:15945 mmu:16963 mmu:17329 mmu:18829 mmu:20290 mmu:20292 mmu:20293 mmu:20295 mmu:20296 mmu:20297 mmu:20299 mmu:20300 mmu:20301 mmu:20302 mmu:20303 mmu:20304 mmu:20305 mmu:20306 mmu:20307 mmu:20308 mmu:20309 mmu:20310 mmu:20311 mmu:20312 mmu:20315 mmu:24047 mmu:541307 mmu:55985 mmu:56066 mmu:56221 mmu:56744 mmu:56838 mmu:57266 mmu:57349 mmu:65956 mmu:66102
- Gnai1: Original kegg element: gene;17;mmu:14677 mmu:14678 mmu:14679
- Nfkbia: Original kegg element: gene;55;mmu:18035 mmu:18036
- Stat3: Original kegg element: gene;43;mmu:20846 mmu:20847 mmu:20848 mmu:20851
- Cxcr5: Original kegg element: gene;1;mmu:12145 mmu:12458 mmu:12765 mmu:12766 mmu:12767 mmu:12768 mmu:12769 mmu:12770 mmu:12771 mmu:12772 mmu:12773 mmu:12774 mmu:12775 mmu:12776 mmu:12777 mmu:13051 mmu:227288 mmu:23832 mmu:80901
- CCL26: Original kegg element: gene;2;mmu:100039053 mmu:100039863 mmu:100504977 mmu:14825 mmu:15945 mmu:16963 mmu:17329 mmu:18829 mmu:20290 mmu:20292 mmu:20293 mmu:20295 mmu:20296 mmu:20297 mmu:20299 mmu:20300 mmu:20301 mmu:20302 mmu:20303 mmu:20304 mmu:20305 mmu:20306 mmu:20307 mmu:20308 mmu:20309 mmu:20310 mmu:20311 mmu:20312 mmu:20315 mmu:24047 mmu:541307 mmu:55985 mmu:56066 mmu:56221 mmu:56744 mmu:56838 mmu:57266 mmu:57349 mmu:65956 mmu:66102
- Adcy9: Original kegg element: gene;30;mmu:104110 mmu:104111 mmu:11512 mmu:11513 mmu:11514 mmu:11515 mmu:210044 mmu:224129 mmu:432530
- Map2k1: Original kegg element: gene;47;mmu:26395
- Prkcd: Original kegg element: gene;34;mmu:18751 mmu:18753
- Gnb2: Original kegg element: gene;18;mmu:100042311 mmu:100043318 mmu:100043507 mmu:100503710 mmu:14688 mmu:14693 mmu:14695 mmu:14696 mmu:14697 mmu:14699 mmu:14700 mmu:14701 mmu:14702 mmu:14704 mmu:14706 mmu:14707 mmu:14708 mmu:14709 mmu:14710 mmu:436049 mmu:64337 mmu:66066
- CCL5: Original kegg element: gene;2;mmu:100039053 mmu:100039863 mmu:100504977 mmu:14825 mmu:15945 mmu:16963 mmu:17329 mmu:18829 mmu:20290 mmu:20292 mmu:20293 mmu:20295 mmu:20296 mmu:20297 mmu:20299 mmu:20300 mmu:20301 mmu:20302 mmu:20303 mmu:20304 mmu:20305 mmu:20306 mmu:20307 mmu:20308 mmu:20309 mmu:20310 mmu:20311 mmu:20312 mmu:20315 mmu:24047 mmu:541307 mmu:55985 mmu:56066 mmu:56221 mmu:56744 mmu:56838 mmu:57266 mmu:57349 mmu:65956 mmu:66102
- Nfkbib: Original kegg element: gene;55;mmu:18035 mmu:18036
- Grk5: Original kegg element: gene;23;mmu:110355 mmu:14772 mmu:14773 mmu:24013 mmu:26385
- Rap1b: Original kegg element: gene;32;mmu:109905 mmu:215449
- Arrb1: Original kegg element: gene;24;mmu:109689 mmu:216869
- Ikbkg: Original kegg element: gene;54;mmu:12675 mmu:16150 mmu:16151
- Adcy1: Original kegg element: gene;30;mmu:104110 mmu:104111 mmu:11512 mmu:11513 mmu:11514 mmu:11515 mmu:210044 mmu:224129 mmu:432530
- Ccl20: Original kegg element: gene;2;mmu:100039053 mmu:100039863 mmu:100504977 mmu:14825 mmu:15945 mmu:16963 mmu:17329 mmu:18829 mmu:20290 mmu:20292 mmu:20293 mmu:20295 mmu:20296 mmu:20297 mmu:20299 mmu:20300 mmu:20301 mmu:20302 mmu:20303 mmu:20304 mmu:20305 mmu:20306 mmu:20307 mmu:20308 mmu:20309 mmu:20310 mmu:20311 mmu:20312 mmu:20315 mmu:24047 mmu:541307 mmu:55985 mmu:56066 mmu:56221 mmu:56744 mmu:56838 mmu:57266 mmu:57349 mmu:65956 mmu:66102
- Gng3: Original kegg element: gene;18;mmu:100042311 mmu:100043318 mmu:100043507 mmu:100503710 mmu:14688 mmu:14693 mmu:14695 mmu:14696 mmu:14697 mmu:14699 mmu:14700 mmu:14701 mmu:14702 mmu:14704 mmu:14706 mmu:14707 mmu:14708 mmu:14709 mmu:14710 mmu:436049 mmu:64337 mmu:66066
- Adcy6: Original kegg element: gene;30;mmu:104110 mmu:104111 mmu:11512 mmu:11513 mmu:11514 mmu:11515 mmu:210044 mmu:224129 mmu:432530
- Pik3cg: Original kegg element: gene;10;mmu:18706 mmu:18707 mmu:18708 mmu:18709 mmu:18710 mmu:30955 mmu:320207 mmu:74769
References:
- https://www.genome.jp/dbget-bin/www_bget?pathway:map04062. KEGG Pathway map04062